One subsystem of EMBL GEMs Scytonema tolypothrichoides VB 61278, a genome-scale metabolic model of Scytonema tolypothrichoides VB 61278: 25 reactions and 39 genes.
The model file names no subsystems; reactions are grouped by the subsystem or pathway that their identifiers have in BiGG, VMH, KEGG or MetaCyc, so a group may be only a fragment of its pathway.

1. Alcohol dehydrogenase (ethanol, NADP), EC 1.1.1.1, 1.1.1.184, 1.1.1.2
   Ethanol + NADP+ ⇌ Acetaldehyde + H+ + NADPH  (cytosol)
   Genes: WP_048867106.1 or WP_048868051.1

2. Enolase, EC 4.2.1.11
   D-Glycerate 2-phosphate ⇌ H2O + Phosphoenolpyruvate  (cytosol)
   Genes: WP_048868975.1

3. Pyruvate kinase, EC 2.7.1.40
   ADP + H+ + Phosphoenolpyruvate → ATP + Pyruvate  (cytosol)
   Genes: WP_048869418.1

4. Pyruvate dehydrogenase, EC 2.3.1.12
   CoA + NAD+ + Pyruvate → Acetyl-CoA + CO2 + NADH  (cytosol)
   Genes: WP_048870588.1 and WP_048870987.1 and WP_071654257.1

5. Pyruvate-ferredoxin oxidoreductase, EC 1.2.7.1, 1.2.7.11
   CoA + Pyruvate + 2 Oxidized ferredoxin → Acetyl-CoA + CO2 + H+ + 2 Reduced ferredoxin  (cytosol)
   Genes: WP_048867958.1

6. Phosphoenolpyruvate synthase, EC 2.7.9.2
   ATP + H2O + Pyruvate → AMP + 2 H+ + Phosphoenolpyruvate + Phosphate  (cytosol)
   Genes: WP_048869087.1 or WP_048870564.1

7. Glucose-1-phosphatase, EC 3.1.3.10
   D-Glucose 1-phosphate + H2O → D-Glucose + Phosphate  (periplasm)
   Genes: WP_048866933.1

8. Glucose 6 phosphate isomerase, EC 5.3.1.9
   Beta D glucose 6 phosphate ⇌ D-Fructose 6-phosphate  (cytosol)
   Genes: WP_048871314.1

9. Fructose 6-phosphate aldolase, EC 4.1.2
   D-Fructose 6-phosphate ⇌ Dihydroxyacetone + Glyceraldehyde 3-phosphate  (cytosol)
   Genes: WP_048867220.1

10. Fructose-bisphosphate aldolase, EC 4.1.2.13
   D-Fructose 1,6-bisphosphate ⇌ Dihydroxyacetone phosphate + Glyceraldehyde 3-phosphate  (cytosol)
   Genes: WP_048866497.1 or WP_048871322.1

11. Triose-phosphate isomerase, EC 5.3.1.1
   Dihydroxyacetone phosphate ⇌ Glyceraldehyde 3-phosphate  (cytosol)
   Genes: WP_071654240.1

12. Glyceraldehyde-3-phosphate dehydrogenase, EC 1.2.1.59
   Glyceraldehyde 3-phosphate + NAD+ + Phosphate ⇌ 3-Phospho-D-glyceroyl phosphate + H+ + NADH  (cytosol)
   Genes: WP_048866645.1 or WP_048872797.1

13. Glyceraldehyde-3-phosphate dehydrogenase (NAD(P)+) (phosphorylating), EC 1.2.1.59
   3-Phospho-D-glyceroyl phosphate + H+ + NADPH → Glyceraldehyde 3-phosphate + NADP+ + Phosphate  (cytosol)
   Genes: WP_048867085.1 or WP_048872797.1

14. Phosphoglycerate kinase, EC 2.7.2.3
   3-Phospho-D-glycerate + ATP ⇌ 3-Phospho-D-glyceroyl phosphate + ADP  (cytosol)
   Genes: WP_048867996.1

15. Phosphofructokinase, EC 2.7.1.11
   ATP + D-Fructose 6-phosphate → ADP + D-Fructose 1,6-bisphosphate + H+  (cytosol)
   Genes: WP_048870252.1

16. Fructose-bisphosphatase, EC 3.1.3.11
   D-Fructose 1,6-bisphosphate + H2O → D-Fructose 6-phosphate + Phosphate  (cytosol)
   Genes: WP_048868672.1 or WP_048871302.1 or WP_048871763.1

17. Glucose-6-phosphate isomerase, EC 5.3.1.9
   D-Glucose 6-phosphate ⇌ D-Fructose 6-phosphate  (cytosol)
   Genes: WP_048871314.1

18. Phosphoglycerate mutase, EC 5.4.2.12
   D-Glycerate 2-phosphate ⇌ 3-Phospho-D-glycerate  (cytosol)
   Genes: WP_048866881.1 or WP_048867526.1 or WP_048868087.1 or WP_048870465.1 or WP_083554393.1

19. Glucose-6-phosphate phosphatase, EC 3.1.3.9
   D-Glucose 6-phosphate + H2O → D-Glucose + Phosphate  (cytosol)
   Genes: WP_048869855.1

20. Hexokinase (D-glucose:ATP), EC 2.7.1.2
   ATP + D-Glucose → ADP + D-Glucose 6-phosphate + H+  (cytosol)
   Genes: WP_048867419.1 or WP_048871096.1 or WP_048872304.1

21. 1,4-alpha-glucan branching enzyme (glycogen -> bglycogen), EC 2.4.1.18
   Glycogen → Branching glycogen  (cytosol)
   Genes: WP_048868355.1

22. Glycogen debranching enzyme (bglycogen -> glycogen), EC 2.4.1.18
   Branching glycogen → Glycogen  (cytosol)

23. Glycogen phosphorylase
   Glycogen + Phosphate → D-Glucose 1-phosphate  (cytosol)
   Genes: WP_048866927.1 or WP_048868314.1 or WP_048868355.1

24. Glucose-1-phosphate adenylyltransferase, EC 2.7.7.27
   ATP + D-Glucose 1-phosphate + H+ → ADPglucose + Diphosphate  (cytosol)
   Genes: WP_048866933.1

25. Glycogen synthase (ADPGlc), EC 2.4.1.21
   ADPglucose → ADP + Glycogen + H+  (cytosol)
   Genes: WP_048869078.1 or WP_048870167.1 or WP_048871822.1

Genes: WP_048867106.1, WP_048868051.1, WP_048868975.1, WP_048867220.1, WP_048866497.1, WP_048871322.1, WP_048868672.1, WP_048871302.1, WP_048871763.1, WP_048866933.1, WP_048871314.1, WP_048869855.1, WP_048866645.1, WP_048872797.1, WP_048867085.1, WP_048868355.1, WP_048866927.1, WP_048868314.1, WP_048869078.1, WP_048870167.1, WP_048871822.1, WP_048867419.1, WP_048871096.1, WP_048872304.1, WP_048870588.1, WP_048870987.1, WP_071654257.1, WP_048870252.1, WP_048867996.1, WP_048866881.1, WP_048867526.1, WP_048868087.1, WP_048870465.1, WP_083554393.1, WP_048867958.1, WP_048869087.1, WP_048870564.1, WP_048869418.1, WP_071654240.1

Subsystem: Glycolysis / Gluconeogenesis